L-threonine biosynthesis in Picea sitchensis

Class: Amino-acid biosynthesis. Proteins placed by automatic annotation (unreviewed entries).

Sub-pathway: L-threonine from L-aspartate
Step 1 of 5: aspartate kinase (EC 2.7.2.4). Genes: A9NUI1
  L-aspartate + ATP = 4-phospho-L-aspartate + ADP [RHEA:23776]
Step 2 of 5: aspartate-semialdehyde dehydrogenase (EC 1.2.1.11). Genes: D5A9F9
  L-aspartate 4-semialdehyde + phosphate + NADP(+) = 4-phospho-L-aspartate + NADPH + H(+) [RHEA:24284]
Step 3 of 5: homoserine dehydrogenase (EC 1.1.1.3). Genes: D5AEG5
  L-homoserine + NADP(+) = L-aspartate 4-semialdehyde + NADPH + H(+) [RHEA:15761]
